Alanine, aspartate and glutamate metabolism - Hymenobacter sedentarius
KEGG pathway hyg00250
Organism: Hymenobacter sedentarius (Prokaryotes > Bacteria > Bacteroidota > Hymenobacter)
Genes are placed on KEGG's reference pathway by orthology. The organism may not use every step.
Class: Metabolism > Amino acid metabolism

Reactions
  Succinate semialdehyde => Succinate. Succinate semialdehyde + NAD+ + H2O <=> Succinate + NADH + H+ (R00713, EC 1.2.1.16). Catalysed by succinate-semialdehyde dehydrogenase / glutarate-semialdehyde dehydrogenase: AUC43_13530.
  Succinate semialdehyde => Succinate. Succinate semialdehyde + NADP+ + H2O <=> Succinate + NADPH + H+ (R00714, EC 1.2.1.16, 1.2.1.79). Catalysed by succinate-semialdehyde dehydrogenase / glutarate-semialdehyde dehydrogenase: AUC43_13530.
  L-Glutamate <=> Ammonia + 2-Oxoglutarate. L-Glutamate + NAD+ + H2O <=> 2-Oxoglutarate + Ammonia + NADH + H+ (R00243, EC 1.4.1.3). Catalysed by glutamate dehydrogenase (NAD(P)+): AUC43_07070.
  L-Glutamate <=> Ammonia + 2-Oxoglutarate. L-Glutamate + NADP+ + H2O <=> 2-Oxoglutarate + Ammonia + NADPH + H+ (R00248, EC 1.4.1.13, 1.4.1.3). Catalysed by glutamate dehydrogenase (NAD(P)+): AUC43_07070; glutamate synthase (NADPH) large chain: AUC43_10100; glutamate synthase (NADPH) small chain: gltD (AUC43_10095).
  L-Glutamine + 2-Oxoglutarate => L-Glutamate. 2 L-Glutamate + NADP+ <=> L-Glutamine + 2-Oxoglutarate + NADPH + H+ (R00114, EC 1.4.1.13). Catalysed by glutamate synthase (NADPH) large chain: AUC43_10100; glutamate synthase (NADPH) small chain: gltD.
  L-Glutamate => L-Glutamine. ATP + L-Glutamate + Ammonia <=> ADP + Orthophosphate + L-Glutamine (R00253, EC 6.3.1.2). Catalysed by glutamine synthetase: AUC43_14945.
  L-Glutamine => Ammonia + L-Glutamate. L-Glutamine + H2O <=> L-Glutamate + Ammonia (R00256, EC 3.5.1.2, 6.3.5.5). Catalysed by carbamoyl-phosphate synthase large subunit: AUC43_12855, AUC43_19025; carbamoyl-phosphate synthase small subunit: AUC43_19015; phosphoribosylformylglycinamidine synthase subunit PurQ / glutaminase: AUC43_08740.
  L-Glutamine => Carbamoyl phosphate. 2 ATP + L-Glutamine + HCO3- + H2O <=> 2 ADP + Orthophosphate + L-Glutamate + Carbamoyl phosphate (R00575, EC 6.3.5.5). Catalysed by carbamoyl-phosphate synthase large subunit: AUC43_12855, AUC43_19025; carbamoyl-phosphate synthase small subunit: AUC43_19015.
  2-Oxoglutaramate => 2-Oxoglutarate. 2-Oxoglutaramate + H2O <=> 2-Oxoglutarate + Ammonia (R00269, EC 3.5.1.3). Catalysed by omega-amidase: AUC43_02650.
  L-Glutamine => D-Glucosamine 6-phosphate. L-Glutamine + D-Fructose 6-phosphate <=> L-Glutamate + D-Glucosamine 6-phosphate (R00768, EC 2.6.1.16). Catalysed by glutamine---fructose-6-phosphate transaminase (isomerizing): AUC43_04275.
  L-Glutamine => 5-Phosphoribosylamine. 5-Phosphoribosylamine + Diphosphate + L-Glutamate <=> L-Glutamine + 5-Phospho-alpha-D-ribose 1-diphosphate + H2O (R01072, EC 2.4.2.14). Catalysed by amidophosphoribosyltransferase: AUC43_08765.
  (S)-1-Pyrroline-5-carboxylate <=> L-Glutamate. (S)-1-Pyrroline-5-carboxylate + NAD+ + 2 H2O <=> L-Glutamate + NADH + H+ (R00707, EC 1.2.1.88). Catalysed by 1-pyrroline-5-carboxylate dehydrogenase: AUC43_01520.
  (S)-1-Pyrroline-5-carboxylate <=> L-Glutamate. (S)-1-Pyrroline-5-carboxylate + NADP+ + 2 H2O <=> L-Glutamate + NADPH + H+ (R00708, EC 1.2.1.88). Catalysed by 1-pyrroline-5-carboxylate dehydrogenase: AUC43_01520.
  Pyruvate => L-Alanine. L-Alanine + NAD+ + H2O <=> Pyruvate + Ammonia + NADH + H+ (R00396, EC 1.4.1.1). Catalysed by alanine dehydrogenase: AUC43_14795, AUC43_15960.
  2-Oxosuccinamate => Oxaloacetate. 2-Oxosuccinamate + H2O <=> Oxaloacetate + Ammonia (R00348, EC 3.5.1.3). Catalysed by omega-amidase: AUC43_02650.
  L-Aspartate <=> Oxaloacetate. L-Aspartate + 2-Oxoglutarate <=> Oxaloacetate + L-Glutamate (R00355, EC 2.6.1.1). Catalysed by aspartate aminotransferase: AUC43_00980, AUC43_12120, AUC43_14815, AUC43_16580.
  L-Aspartate => L-Asparagine. ATP + L-Aspartate + Ammonia <=> AMP + Diphosphate + L-Asparagine (R00483, EC 6.3.1.1). Catalysed by aspartate--ammonia ligase: AUC43_10160.
  L-Asparagine => L-Aspartate. L-Asparagine + H2O <=> L-Aspartate + Ammonia (R00485, EC 3.5.1.1). Catalysed by L-asparaginase: AUC43_16030; L-asparaginase / beta-aspartyl-peptidase: AUC43_01015, AUC43_14005, AUC43_15645.
  L-Aspartate => Fumarate. L-Aspartate <=> Fumarate + Ammonia (R00490, EC 4.3.1.1). Catalysed by aspartate ammonia-lyase: aspA (AUC43_13510).
  L-Aspartate <=> L-Asparagine. ATP + L-Aspartate + L-Glutamine + H2O <=> AMP + Diphosphate + L-Asparagine + L-Glutamate (R00578, EC 6.3.5.4). Catalysed by asparagine synthase (glutamine-hydrolysing): AUC43_19865.
  L-Aspartate => N6-(1,2-Dicarboxyethyl)-AMP. GTP + IMP + L-Aspartate <=> GDP + Orthophosphate + N6-(1,2-Dicarboxyethyl)-AMP (R01135, EC 6.3.4.4). Catalysed by adenylosuccinate synthase: AUC43_11375.
  N6-(1,2-Dicarboxyethyl)-AMP => Fumarate. N6-(1,2-Dicarboxyethyl)-AMP <=> Fumarate + AMP (R01083, EC 4.3.2.2). Catalysed by adenylosuccinate lyase: AUC43_11440.
  L-Aspartate => N-(L-Arginino)succinate. ATP + L-Citrulline + L-Aspartate <=> AMP + Diphosphate + N-(L-Arginino)succinate (R01954, EC 6.3.4.5). Catalysed by argininosuccinate synthase: AUC43_19000.
  N-(L-Arginino)succinate => Fumarate. N-(L-Arginino)succinate <=> Fumarate + L-Arginine (R01086, EC 4.3.2.1). Catalysed by argininosuccinate lyase: AUC43_18980.
